A KEGG organism pathway
Organism: Polynucleobacter ibericus (Prokaryotes > Bacteria > Betaproteobacteria > Polynucleobacter)
Projected from a reference pathway through KEGG orthologs, so not all of it need apply to this organism.

Reactions
* di-trans,poly-cis-Undecaprenyl diphosphate => di-trans,poly-cis-Undecaprenyl phosphate. di-trans,poly-cis-Undecaprenyl diphosphate + H2O <=> di-trans,poly-cis-Undecaprenyl phosphate + Orthophosphate (R05627, EC 3.6.1.27). Catalysed by undecaprenyl-diphosphatase: AOC20_01370.
* N-Acetyl-alpha-D-glucosaminyl-diphospho-ditrans,octacis-undecaprenol + UDP-N-acetyl-D-mannosamine => N-Acetyl-beta-D-mannosaminyl-(1->4)-N-acetyl-alpha-D-glucosaminyl-diphospho-ditrans,octacis-undecaprenol. UDP-N-acetyl-D-mannosamine + N-Acetyl-alpha-D-glucosaminyl-diphospho-ditrans,octacis-undecaprenol <=> N-Acetyl-beta-D-mannosaminyl-(1->4)-N-acetyl-alpha-D-glucosaminyl-diphospho-ditrans,octacis-undecaprenol + UDP (R06129, EC 2.4.1.187). Catalysed by N-acetylglucosaminyldiphosphoundecaprenol N-acetyl-beta-D-mannosaminyltransferase: AOC20_01645.

The pathway described above: Teichoic acid biosynthesis - Polynucleobacter ibericus
KEGG pathway piu00552
Class: Metabolism > Glycan biosynthesis and metabolism
